Organism: Physcomitrium patens
Source: MapMan bin assignment (MapMan store resource 542)

Genes assigned to this bin (6):
pp3c11_12590v3.1, pp3c12_14690v3.1, pp3c1_21290v3.1, pp3c2_17090v3.1, pp3c4_2250v3.1, pp3c7_13740v3.1

MapMan bin: RNA biosynthesis > transcriptional regulation > transcription factor (BSD)
Identifier: 15.5.33
Parent bin: RNA biosynthesis > transcriptional regulation
